Predicted complex RAB39A-SUCLG2
Organism: Homo sapiens
Complex Portal accession: CPX-19967

Components:
1. RAB39A (Ras-related protein Rab-39A, UniProt Q14964)
2. SUCLG2 (Succinate--CoA ligase [GDP-forming] subunit beta, mitochondrial, UniProt Q96I99)

hu.MAP: huMAP3_13869.1
Evidence: machine learning method evidence used in automatic assertion (ECO:0008004)